L-threonine biosynthesis in Hymenobacter daecheongensis DSM 21074

Class: Amino-acid biosynthesis. Proteins placed by automatic annotation (unreviewed entries).

Sub-pathway: L-threonine from L-aspartate
Step 1 of 5: aspartate kinase (EC 2.7.2.4). Genes: SAMN02745146_1567 (A0A1M6E5J4), SAMN02745146_3437 (A0A1M6KHJ9)
  L-aspartate + ATP = 4-phospho-L-aspartate + ADP [RHEA:23776]
Step 2 of 5: aspartate-semialdehyde dehydrogenase (EC 1.2.1.11). Genes: asd (SAMN02745146_3773, A0A1M6LIK5)
  L-aspartate 4-semialdehyde + phosphate + NADP(+) = 4-phospho-L-aspartate + NADPH + H(+) [RHEA:24284]
Step 4 of 5: homoserine kinase (EC 2.7.1.39). Genes: thrB (SAMN02745146_0787, A0A1M6AW11)
  L-homoserine + ATP = O-phospho-L-homoserine + ADP + H(+) [RHEA:13985]
Step 5 of 5: threonine synthase (EC 4.2.3.1). Genes: SAMN02745146_2355 (A0A1M6GR16)
  O-phospho-L-homoserine + H2O = L-threonine + phosphate [RHEA:10840]

Not placed at a step:
Other members. Genes: SAMN02745146_3758 (A0A1M6LH62)
